Solute transport > channels > anion channel (SLAC)
Solanum lycopersicum, MapMan bin assignment (MapMan store resource 539)

Identifier: 24.3.10
Parent bin: Solute transport > channels

Genes assigned to this bin (7):
- LOC101246923 (S-type anion channel SLAH4-like)
- LOC101251857 (S-type anion channel SLAH1-like)
- LOC101256903 (guard cell S-type anion channel SLAC1)
- LOC101257786 (S-type anion channel SLAH1)
- LOC101260348 (S-type anion channel SLAH2)
- LOC101261097 (S-type anion channel SLAH2)
- LOC101266554 (S-type anion channel SLAH2-like)
